Organism: Daucus carota
Source: MapMan bin assignment (PLAZA 5.0)

Genes assigned to this bin (1):
- DCAR_018449

MapMan bin: Cell cycle organisation > cell cycle control > regulation > regulatory factor (FBL17)
Identifier: 13.1.2.5
Parent bin: Cell cycle organisation > cell cycle control > regulation
